A KEGG organism pathway
Organism: Desulfoluna limicola (Prokaryotes > Bacteria > Thermodesulfobacteriota > Desulfoluna)
Genes are placed on KEGG's reference pathway by orthology. The organism may not use every step.

Reaction sequence 1
Step 1: 5-Phospho-alpha-D-ribose 1-diphosphate <=> 1-(5-Phospho-D-ribosyl)-ATP. 1-(5-Phospho-D-ribosyl)-ATP + Diphosphate <=> ATP + 5-Phospho-alpha-D-ribose 1-diphosphate (R01071, EC 2.4.2.17). Catalysed by ATP phosphoribosyltransferase: hisG (DSLASN_04030), hisG1 (DSLASN_34610).
Step 2: 1-(5-Phospho-D-ribosyl)-ATP => Phosphoribosyl-AMP. 1-(5-Phospho-D-ribosyl)-ATP + H2O <=> Phosphoribosyl-AMP + Diphosphate (R04035, EC 3.6.1.31). Catalysed by phosphoribosyl-ATP pyrophosphohydrolase: hisE (DSLASN_04020).
Step 3: Phosphoribosyl-AMP => 5-(5-Phospho-D-ribosylaminoformimino)-1-(5-phosphoribosyl)-imidazole-4-carboxamide. Phosphoribosyl-AMP + H2O <=> 5-(5-Phospho-D-ribosylaminoformimino)-1-(5-phosphoribosyl)-imidazole-4-carboxamide (R04037, EC 3.5.4.19). Catalysed by phosphoribosyl-AMP cyclohydrolase: hisI (DSLASN_34620).
Step 4: 5-(5-Phospho-D-ribosylaminoformimino)-1-(5-phosphoribosyl)-imidazole-4-carboxamide <=> N-(5'-Phospho-D-1'-ribulosylformimino)-5-amino-1-(5''-phospho-D-ribosyl)-4-imidazolecarboxamide (R04640, EC 5.3.1.16). Catalysed by phosphoribosylformimino-5-aminoimidazole carboxamide ribotide isomerase: DSLASN_40790.
Step 5: N-(5'-Phospho-D-1'-ribulosylformimino)-5-amino-1-(5''-phospho-D-ribosyl)-4-imidazolecarboxamide => D-erythro-1-(Imidazol-4-yl)glycerol 3-phosphate. N-(5'-Phospho-D-1'-ribulosylformimino)-5-amino-1-(5''-phospho-D-ribosyl)-4-imidazolecarboxamide + L-Glutamine <=> D-erythro-1-(Imidazol-4-yl)glycerol 3-phosphate + 1-(5'-Phosphoribosyl)-5-amino-4-imidazolecarboxamide + L-Glutamate (R04558, EC 4.3.2.10). Catalysed by imidazole glycerol-phosphate synthase subunit HisF: hisF (DSLASN_39590); imidazole glycerol-phosphate synthase subunit HisH: hisH (DSLASN_39600).
Step 6: D-erythro-1-(Imidazol-4-yl)glycerol 3-phosphate => 3-(Imidazol-4-yl)-2-oxopropyl phosphate. D-erythro-1-(Imidazol-4-yl)glycerol 3-phosphate <=> 3-(Imidazol-4-yl)-2-oxopropyl phosphate + H2O (R03457, EC 4.2.1.19). Catalysed by imidazoleglycerol-phosphate dehydratase: hisB (DSLASN_24950).
Step 7: 3-(Imidazol-4-yl)-2-oxopropyl phosphate <=> L-Histidinol phosphate. L-Histidinol phosphate + 2-Oxoglutarate <=> 3-(Imidazol-4-yl)-2-oxopropyl phosphate + L-Glutamate (R03243, EC 2.6.1.9). Catalysed by histidinol-phosphate aminotransferase: hisC (DSLASN_17340).
Step 8: L-Histidinol phosphate => L-Histidinol. L-Histidinol phosphate + H2O <=> L-Histidinol + Orthophosphate (R03013, EC 3.1.3.15). Catalysed by histidinol-phosphatase (PHP family): DSLASN_34070.
Step 9: L-Histidinol => L-Histidinal. L-Histidinol + NAD+ <=> L-Histidinal + NADH + H+ (R03012, EC 1.1.1.23). Catalysed by histidinol dehydrogenase: hisD_3 (DSLASN_34290).
Step 10: L-Histidinal => L-Histidine. L-Histidinal + H2O + NAD+ <=> L-Histidine + NADH + H+ (R01163, EC 1.1.1.23). Catalysed by histidinol dehydrogenase: hisD_3.

This pathway is Histidine metabolism - Desulfoluna limicola.
KEGG pathway dek00340
Class: Metabolism > Amino acid metabolism

Modules complete in this genome
Histidine biosynthesis, PRPP => histidine (M00026)
